Clusters of the STRING functional association network
Organism: Phaseolus vulgaris
Each line gives the genes, then the name.

K7VSQ7_PHAVU, V7ACY1_PHAVU, V7AD68_PHAVU, V7AKU2_PHAVU, V7ASP1_PHAVU, V7AT98_PHAVU, V7ATY7_PHAVU, V7AU63_PHAVU, V7AUI7_PHAVU, V7AXA2_PHAVU, V7AXS3_PHAVU, V7AYH0_PHAVU, V7B2J5_PHAVU, V7B4I7_PHAVU, V7B4X1_PHAVU, V7B5A5_PHAVU, V7B7R6_PHAVU, V7B951_PHAVU, V7BB43_PHAVU, V7BB76_PHAVU, V7BBT0_PHAVU, V7BCQ6_PHAVU, V7BE28_PHAVU, V7BG81_PHAVU, V7BHA3_PHAVU, V7BIV8_PHAVU, V7BMM3_PHAVU, V7BQJ6_PHAVU, V7BRW5_PHAVU, V7BSM3_PHAVU, V7BZM0_PHAVU, V7C0A8_PHAVU, V7C306_PHAVU, V7C7D6_PHAVU, V7C7P9_PHAVU, V7CE01_PHAVU, V7CFQ0_PHAVU, V7CGL9_PHAVU, V7CIP2_PHAVU, V7CJB3_PHAVU, V7CJJ4_PHAVU, V7CK28_PHAVU, V7CML4_PHAVU, V7CPM0_PHAVU, V7CQX8_PHAVU, V7CSP3_PHAVU, V7CTK7_PHAVU, V7CTL8_PHAVU, V7CVE1_PHAVU, V7CVT5_PHAVU, V7CVV5_PHAVU, V7CWG9_PHAVU, V7CYE5_PHAVU, V7CZ16_PHAVU, V7D0D2_PHAVU, PHAVU_L008400g, PHAVU_L006500g -> Mixed, incl. Alfin, and PLATZ transcription factor
D3TI43_PHAVU, eIFiso4E, V7ALB5_PHAVU, V7AQB6_PHAVU, V7AU48_PHAVU, V7AXP5_PHAVU, V7B1G4_PHAVU, V7B1V3_PHAVU, V7B4M3_PHAVU, V7BCI9_PHAVU, V7BSD0_PHAVU, V7CC59_PHAVU, V7CCL1_PHAVU, V7CXB3_PHAVU -> Eukaryotic translation initiation factor 4F complex, and ISG15 antiviral mechanism
K7VSQ7_PHAVU, V7ACY1_PHAVU, V7AD68_PHAVU, V7AKU2_PHAVU, V7ASP1_PHAVU, V7AT98_PHAVU, V7ATY7_PHAVU, V7AU63_PHAVU, V7AUI7_PHAVU, V7AXS3_PHAVU, V7AYH0_PHAVU, V7B2J5_PHAVU, V7B4I7_PHAVU, V7B4X1_PHAVU, V7B5A5_PHAVU, V7B951_PHAVU, V7BB43_PHAVU, V7BB76_PHAVU, V7BBT0_PHAVU, V7BCQ6_PHAVU, V7BE28_PHAVU, V7BG81_PHAVU, V7BIV8_PHAVU, V7BQJ6_PHAVU, V7BSM3_PHAVU, V7BZM0_PHAVU, V7C0A8_PHAVU, V7C306_PHAVU, V7C7D6_PHAVU, V7C7P9_PHAVU, V7CE01_PHAVU, V7CFQ0_PHAVU, V7CGL9_PHAVU, V7CIP2_PHAVU, V7CJB3_PHAVU, V7CJJ4_PHAVU, V7CK28_PHAVU, V7CML4_PHAVU, V7CPM0_PHAVU, V7CQX8_PHAVU, V7CSP3_PHAVU, V7CTK7_PHAVU, V7CVE1_PHAVU, V7CVT5_PHAVU, V7CVV5_PHAVU, V7CWG9_PHAVU, V7CYE5_PHAVU, V7CZ16_PHAVU, V7D0D2_PHAVU, PHAVU_L008400g, PHAVU_L006500g -> Mixed, incl. Alfin, and Ethylene-responsive transcription factor
V7ACY1_PHAVU, V7AD68_PHAVU, V7ASP1_PHAVU, V7AT98_PHAVU, V7ATY7_PHAVU, V7AU63_PHAVU, V7AUI7_PHAVU, V7AXS3_PHAVU, V7AYH0_PHAVU, V7B2J5_PHAVU, V7B4I7_PHAVU, V7B4X1_PHAVU, V7B5A5_PHAVU, V7B951_PHAVU, V7BB43_PHAVU, V7BB76_PHAVU, V7BBT0_PHAVU, V7BCQ6_PHAVU, V7BE28_PHAVU, V7BG81_PHAVU, V7BIV8_PHAVU, V7BQJ6_PHAVU, V7BSM3_PHAVU, V7BZM0_PHAVU, V7C0A8_PHAVU, V7C306_PHAVU, V7C7D6_PHAVU, V7C7P9_PHAVU, V7CE01_PHAVU, V7CFQ0_PHAVU, V7CIP2_PHAVU, V7CJB3_PHAVU, V7CJJ4_PHAVU, V7CML4_PHAVU, V7CPM0_PHAVU, V7CQX8_PHAVU, V7CSP3_PHAVU, V7CTK7_PHAVU, V7CVE1_PHAVU, V7CWG9_PHAVU, V7CYE5_PHAVU, V7CZ16_PHAVU, V7D0D2_PHAVU, PHAVU_L008400g, PHAVU_L006500g -> Mixed, incl. Ethylene-responsive transcription factor, and Alfin
V7ACY1_PHAVU, V7AD68_PHAVU, V7ASP1_PHAVU, V7AT98_PHAVU, V7ATY7_PHAVU, V7AU63_PHAVU, V7AUI7_PHAVU, V7AXS3_PHAVU, V7AYH0_PHAVU, V7B2J5_PHAVU, V7B4I7_PHAVU, V7B4X1_PHAVU, V7B5A5_PHAVU, V7BB43_PHAVU, V7BB76_PHAVU, V7BBT0_PHAVU, V7BCQ6_PHAVU, V7BE28_PHAVU, V7BG81_PHAVU, V7BIV8_PHAVU, V7BQJ6_PHAVU, V7BSM3_PHAVU, V7BZM0_PHAVU, V7C306_PHAVU, V7C7P9_PHAVU, V7CFQ0_PHAVU, V7CIP2_PHAVU, V7CJB3_PHAVU, V7CJJ4_PHAVU, V7CML4_PHAVU, V7CPM0_PHAVU, V7CQX8_PHAVU, V7CTK7_PHAVU, V7CVE1_PHAVU, V7CWG9_PHAVU, V7CYE5_PHAVU, V7CZ16_PHAVU, V7D0D2_PHAVU, PHAVU_L008400g -> Mixed, incl. Zinc finger, Dof-type, and Ethylene-responsive transcription factor
V7ACY1_PHAVU, V7ASP1_PHAVU, V7AT98_PHAVU, V7AU63_PHAVU, V7AUI7_PHAVU, V7AXS3_PHAVU, V7AYH0_PHAVU, V7B2J5_PHAVU, V7B4I7_PHAVU, V7B4X1_PHAVU, V7B5A5_PHAVU, V7BB76_PHAVU, V7BCQ6_PHAVU, V7BE28_PHAVU, V7BG81_PHAVU, V7BIV8_PHAVU, V7BSM3_PHAVU, V7BZM0_PHAVU, V7C7P9_PHAVU, V7CFQ0_PHAVU, V7CIP2_PHAVU, V7CJB3_PHAVU, V7CJJ4_PHAVU, V7CML4_PHAVU, V7CPM0_PHAVU, V7CQX8_PHAVU, V7CTK7_PHAVU, V7CWG9_PHAVU, V7CYE5_PHAVU, V7CZ16_PHAVU, V7D0D2_PHAVU, PHAVU_L008400g -> Mixed, incl. Ethylene-responsive transcription factor, and Alfin
V7ACY1_PHAVU, V7ASP1_PHAVU, V7AT98_PHAVU, V7AU63_PHAVU, V7AUI7_PHAVU, V7AXS3_PHAVU, V7B2J5_PHAVU, V7B4I7_PHAVU, V7B4X1_PHAVU, V7B5A5_PHAVU, V7BCQ6_PHAVU, V7BE28_PHAVU, V7BG81_PHAVU, V7BSM3_PHAVU, V7BZM0_PHAVU, V7CFQ0_PHAVU, V7CIP2_PHAVU, V7CJB3_PHAVU, V7CJJ4_PHAVU, V7CML4_PHAVU, V7CPM0_PHAVU, V7CQX8_PHAVU, V7CTK7_PHAVU, V7CWG9_PHAVU, V7CZ16_PHAVU, V7D0D2_PHAVU, PHAVU_L008400g -> Mixed, incl. Ethylene-responsive transcription factor, and Positive regulation of lipid biosynthetic process
V7ASP1_PHAVU, V7AT98_PHAVU, V7AU63_PHAVU, V7AUI7_PHAVU, V7AXS3_PHAVU, V7B4I7_PHAVU, V7B5A5_PHAVU, V7BE28_PHAVU, V7BSM3_PHAVU, V7BZM0_PHAVU, V7CFQ0_PHAVU, V7CIP2_PHAVU, V7CJB3_PHAVU, V7CJJ4_PHAVU, V7CML4_PHAVU, V7CPM0_PHAVU, V7CQX8_PHAVU, V7CWG9_PHAVU, PHAVU_L008400g -> Mostly uncharacterized, incl. PLATZ transcription factor, and Pigment binding
V7ASP1_PHAVU, V7AT98_PHAVU, V7AUI7_PHAVU, V7AXS3_PHAVU, V7B4I7_PHAVU, V7B5A5_PHAVU, V7BE28_PHAVU, V7BSM3_PHAVU, V7BZM0_PHAVU, V7CFQ0_PHAVU, V7CPM0_PHAVU, V7CQX8_PHAVU, V7CWG9_PHAVU, PHAVU_L008400g -> Mostly uncharacterized, incl. Pigment binding, and Light-harvesting complex
V7AT98_PHAVU, V7AUI7_PHAVU, V7AXS3_PHAVU, V7B4I7_PHAVU, V7BE28_PHAVU, V7CFQ0_PHAVU -> Mixed, incl. Pigment binding, and Light-harvesting complex
D3TI43_PHAVU, eIFiso4E, V7ALB5_PHAVU, V7B1G4_PHAVU, V7B4M3_PHAVU, V7BSD0_PHAVU, V7CC59_PHAVU -> Eukaryotic translation initiation factor 4F complex
V7AD68_PHAVU, V7ATY7_PHAVU, V7BB43_PHAVU, V7C306_PHAVU, V7CVE1_PHAVU -> Mixed, incl. Plant specific mitochondrial import receptor subunit TOM20, and Response to peptide hormone
V7AEP9_PHAVU, V7AZ43_PHAVU, V7B8X4_PHAVU, V7BCB2_PHAVU, V7BDT7_PHAVU, V7BEW2_PHAVU, V7BK08_PHAVU, V7C0D2_PHAVU, V7C852_PHAVU, V7CVX0_PHAVU, V7CWM3_PHAVU -> Mixed, incl. Ethylene-responsive transcription factor, and Cytochrome C biogenesis protein transmembrane region
V7AZ43_PHAVU, V7BEW2_PHAVU, V7BK08_PHAVU, V7C0D2_PHAVU, V7C852_PHAVU, V7CVX0_PHAVU -> Mixed, incl. AP2/ERF transcription factor ERF/PTI6, and Meprin and TRAF homology
V7AMZ4_PHAVU, V7AR53_PHAVU, V7AWG4_PHAVU, V7B0H7_PHAVU, V7B1T2_PHAVU, V7B4G7_PHAVU, V7BCL3_PHAVU, V7BKR8_PHAVU, V7CAB9_PHAVU, V7CE95_PHAVU, V7CHS5_PHAVU, V7CYJ5_PHAVU -> Mixed, incl. Phospholipase A1 PLIP1/2/3, chloroplastic, and SAP30, C-terminal domain superfamily
V7AMZ4_PHAVU, V7B1T2_PHAVU, V7B4G7_PHAVU, V7BCL3_PHAVU, V7BKR8_PHAVU, V7CE95_PHAVU, V7CHS5_PHAVU -> Mixed, incl. Regulation of ATP metabolic process, and Phospholipase A1 PLIP1/2/3, chloroplastic
V7AJJ3_PHAVU, V7AM45_PHAVU, V7APB5_PHAVU, V7APZ1_PHAVU, V7AQU9_PHAVU, V7ATD0_PHAVU, V7AWM1_PHAVU, V7AZA1_PHAVU, V7BD72_PHAVU, V7BKX2_PHAVU, V7BTC3_PHAVU, V7BWU5_PHAVU, V7BYH6_PHAVU, V7C1K9_PHAVU, V7C427_PHAVU, V7CA57_PHAVU, V7CBX9_PHAVU, V7CCS6_PHAVU, V7CE48_PHAVU, V7CNF3_PHAVU, V7CQH4_PHAVU, V7CUK4_PHAVU -> Mixed, incl. Dehydration-responsive element-binding protein 1A-I, and Osmosensory signaling pathway
V7AJJ3_PHAVU, V7AM45_PHAVU, V7APB5_PHAVU, V7APZ1_PHAVU, V7ATD0_PHAVU, V7AZA1_PHAVU, V7BKX2_PHAVU, V7BTC3_PHAVU, V7BWU5_PHAVU, V7BYH6_PHAVU, V7C1K9_PHAVU, V7CA57_PHAVU, V7CBX9_PHAVU, V7CE48_PHAVU, V7CNF3_PHAVU, V7CQH4_PHAVU, V7CUK4_PHAVU -> Mixed, incl. Dehydration-responsive element-binding protein 1A-I, and Proteoglycan biosynthetic process
V7APB5_PHAVU, V7APZ1_PHAVU, V7ATD0_PHAVU, V7BTC3_PHAVU, V7BWU5_PHAVU, V7BYH6_PHAVU, V7CBX9_PHAVU, V7CE48_PHAVU, V7CNF3_PHAVU, V7CQH4_PHAVU, V7CUK4_PHAVU -> Mixed, incl. Dehydration-responsive element-binding protein 1A-I, and Protein DMP
V7APZ1_PHAVU, V7ATD0_PHAVU, V7BYH6_PHAVU, V7CE48_PHAVU, V7CQH4_PHAVU -> Dehydration-responsive element-binding protein 1A-I, and Mannan endo-1,4-beta-mannosidase-like
V7AJJ3_PHAVU, V7AM45_PHAVU, V7AZA1_PHAVU, V7BKX2_PHAVU, V7C1K9_PHAVU, V7CA57_PHAVU -> Mixed, incl. Proteoglycan biosynthetic process, and Translocase of chloroplast Toc86/159
V7AQU9_PHAVU, V7AWM1_PHAVU, V7BD72_PHAVU, V7C427_PHAVU, V7CCS6_PHAVU -> Osmosensory signaling pathway, and Protein DA1
V7AVD7_PHAVU, V7BIV4_PHAVU, V7BYE4_PHAVU, V7CMG7_PHAVU, V7D025_PHAVU -> HR-like lesion-inducer, and Dehydration-responsive element-binding protein 1A-I
V7ASQ2_PHAVU, V7B5C7_PHAVU, V7BQV4_PHAVU, V7BXU4_PHAVU, V7CTB1_PHAVU, V7CX79_PHAVU -> Mixed, incl. Twinkle-like protein, and Adventitious root development
V7AFM4_PHAVU, V7AXK0_PHAVU, V7BBG2_PHAVU, V7BM81_PHAVU, V7BR33_PHAVU, V7BVV5_PHAVU, V7CCJ1_PHAVU, V7CH78_PHAVU -> Mixed, incl. Uncharacterized protein At4g37920-like, and Protein of unknown function DUF2045
V7B8R7_PHAVU, V7BFL7_PHAVU, V7BSX1_PHAVU, V7CSZ4_PHAVU, V7CYI1_PHAVU -> Sulphate anion transporter, conserved site, and RING finger protein Unkempt-like
V7AZI1_PHAVU, V7BD82_PHAVU, V7BDC7_PHAVU, V7BKJ7_PHAVU, V7C7G5_PHAVU, V7C8R3_PHAVU, V7D0M1_PHAVU -> Mixed, incl. ABC transporters in lipid homeostasis, and Germin, manganese binding site
V7AE35_PHAVU, V7AX82_PHAVU, V7B1E2_PHAVU, V7BPI6_PHAVU, V7CR87_PHAVU, V7CTM8_PHAVU -> Mixed, incl. Protein of unknown function DUF2358, and Transcription factor RADIALIS-like
V7AP59_PHAVU, V7APM3_PHAVU, V7AR80_PHAVU, V7ARB8_PHAVU, V7ARL4_PHAVU, V7AS64_PHAVU, V7ASP9_PHAVU, V7ASS3_PHAVU, V7ASV9_PHAVU, V7ATG2_PHAVU, V7AU17_PHAVU, V7AVF2_PHAVU, V7AVY9_PHAVU, V7AX97_PHAVU, V7B0R7_PHAVU, V7B105_PHAVU, V7B2D5_PHAVU, V7B2Y4_PHAVU, V7B5X3_PHAVU, V7B709_PHAVU, V7BA12_PHAVU, V7BB49_PHAVU, V7BDR4_PHAVU, V7BHM6_PHAVU, V7BIW7_PHAVU, V7BJC4_PHAVU, V7BKH7_PHAVU, V7BN46_PHAVU, V7BN47_PHAVU, V7BN96_PHAVU, V7BPS8_PHAVU, V7BU73_PHAVU, V7BWY4_PHAVU, V7BXD1_PHAVU, V7BYA0_PHAVU, V7C333_PHAVU, V7C468_PHAVU, V7C4M9_PHAVU, V7C7V1_PHAVU, V7C8I1_PHAVU, V7CD59_PHAVU, V7CET8_PHAVU, V7CGA2_PHAVU, V7CHU6_PHAVU, V7CIA0_PHAVU, V7CKX1_PHAVU, V7CLD2_PHAVU, V7CLE8_PHAVU, V7CNQ7_PHAVU, V7CPD0_PHAVU, V7CSB8_PHAVU, V7CSH5_PHAVU, V7CVM3_PHAVU, V7CYL4_PHAVU, V7D0H5_PHAVU, V7D0T0_PHAVU -> DNA binding domain, and BSD domain
V7AP59_PHAVU, V7APM3_PHAVU, V7AR80_PHAVU, V7AS64_PHAVU, V7ASP9_PHAVU, V7ASS3_PHAVU, V7ASV9_PHAVU, V7ATG2_PHAVU, V7AU17_PHAVU, V7AVF2_PHAVU, V7AVY9_PHAVU, V7AX97_PHAVU, V7B0R7_PHAVU, V7B105_PHAVU, V7B2D5_PHAVU, V7B5X3_PHAVU, V7B709_PHAVU, V7BA12_PHAVU, V7BB49_PHAVU, V7BDR4_PHAVU, V7BHM6_PHAVU, V7BKH7_PHAVU, V7BN46_PHAVU, V7BN47_PHAVU, V7BN96_PHAVU, V7BPS8_PHAVU, V7BU73_PHAVU, V7BWY4_PHAVU, V7BXD1_PHAVU, V7BYA0_PHAVU, V7C333_PHAVU, V7C468_PHAVU, V7C7V1_PHAVU, V7C8I1_PHAVU, V7CD59_PHAVU, V7CET8_PHAVU, V7CGA2_PHAVU, V7CHU6_PHAVU, V7CIA0_PHAVU, V7CKX1_PHAVU, V7CLD2_PHAVU, V7CLE8_PHAVU, V7CNQ7_PHAVU, V7CSB8_PHAVU, V7CSH5_PHAVU, V7CVM3_PHAVU, V7CYL4_PHAVU, V7D0H5_PHAVU, V7D0T0_PHAVU -> DNA binding domain, and BSD domain
V7AR80_PHAVU, V7AS64_PHAVU, V7ASP9_PHAVU, V7ASV9_PHAVU, V7AVF2_PHAVU, V7AVY9_PHAVU, V7AX97_PHAVU, V7B105_PHAVU, V7B2D5_PHAVU, V7B5X3_PHAVU, V7BA12_PHAVU, V7BB49_PHAVU, V7BN46_PHAVU, V7BN47_PHAVU, V7BN96_PHAVU, V7BPS8_PHAVU, V7BU73_PHAVU, V7BWY4_PHAVU, V7BXD1_PHAVU, V7BYA0_PHAVU, V7C333_PHAVU, V7C468_PHAVU, V7C7V1_PHAVU, V7C8I1_PHAVU, V7CD59_PHAVU, V7CGA2_PHAVU, V7CHU6_PHAVU, V7CLD2_PHAVU, V7CNQ7_PHAVU, V7CSB8_PHAVU, V7CSH5_PHAVU, V7CYL4_PHAVU, V7D0H5_PHAVU, V7D0T0_PHAVU -> DNA binding domain, and Potential DNA-binding domain
V7AR80_PHAVU, V7AS64_PHAVU, V7ASP9_PHAVU, V7ASV9_PHAVU, V7AVF2_PHAVU, V7AX97_PHAVU, V7B2D5_PHAVU, V7B5X3_PHAVU, V7BA12_PHAVU, V7BB49_PHAVU, V7BN46_PHAVU, V7BN96_PHAVU, V7BPS8_PHAVU, V7BWY4_PHAVU, V7BXD1_PHAVU, V7BYA0_PHAVU, V7C7V1_PHAVU, V7C8I1_PHAVU, V7CD59_PHAVU, V7CGA2_PHAVU, V7CHU6_PHAVU, V7CLD2_PHAVU, V7CNQ7_PHAVU, V7CSB8_PHAVU, V7CSH5_PHAVU, V7D0H5_PHAVU, V7D0T0_PHAVU -> DNA binding domain
V7AR80_PHAVU, V7AS64_PHAVU, V7ASP9_PHAVU, V7ASV9_PHAVU, V7AVF2_PHAVU, V7AX97_PHAVU, V7B2D5_PHAVU, V7B5X3_PHAVU, V7BA12_PHAVU, V7BB49_PHAVU, V7BWY4_PHAVU, V7BXD1_PHAVU, V7BYA0_PHAVU, V7C8I1_PHAVU, V7CNQ7_PHAVU, V7CSB8_PHAVU, V7D0H5_PHAVU -> DNA binding domain
V7AS64_PHAVU, V7ASP9_PHAVU, V7ASV9_PHAVU, V7B2D5_PHAVU, V7BA12_PHAVU, V7BB49_PHAVU, V7BYA0_PHAVU, V7C8I1_PHAVU, V7CNQ7_PHAVU, V7CSB8_PHAVU, V7D0H5_PHAVU -> Defense response to nematode, and DNA binding domain
V7ASV9_PHAVU, V7B2D5_PHAVU, V7BB49_PHAVU, V7BYA0_PHAVU, V7D0H5_PHAVU -> Mixed, incl. Cellular heat acclimation, and Meprin and TRAF homology
V7BN46_PHAVU, V7CD59_PHAVU, V7CHU6_PHAVU, V7CLD2_PHAVU, V7D0T0_PHAVU -> BSD domain, and DNA binding domain
V7AVY9_PHAVU, V7B105_PHAVU, V7BN47_PHAVU, V7BU73_PHAVU, V7C333_PHAVU, V7C468_PHAVU, V7CYL4_PHAVU -> Mixed, incl. Potential DNA-binding domain, and BSD domain
V7AJH2_PHAVU, V7BZD8_PHAVU, V7C2V0_PHAVU, V7C9G4_PHAVU, V7CAG7_PHAVU, V7D389_PHAVU -> poly(A)+ mRNA export from nucleus, and PABC (PABP) domain
V7ASS3_PHAVU, V7ATG2_PHAVU, V7AU17_PHAVU, V7B0R7_PHAVU, V7BDR4_PHAVU, V7BKH7_PHAVU, V7CET8_PHAVU, V7CIA0_PHAVU, V7CKX1_PHAVU, V7CLE8_PHAVU, V7CVM3_PHAVU -> Mixed, incl. Zn-cluster domain, and Expansin
V7AU17_PHAVU, V7B0R7_PHAVU, V7BDR4_PHAVU, V7CET8_PHAVU, V7CIA0_PHAVU, V7CLE8_PHAVU -> Mixed, incl. Zn-cluster domain, and Expansin
